alpha-Linolenic acid metabolism - Amycolatopsis mediterranei S699
KEGG pathway amm00592
Organism: Amycolatopsis mediterranei S699 (Prokaryotes > Bacteria > Actinomycetota > Amycolatopsis)
Projected from a reference pathway through KEGG orthologs, so not all of it need apply to this organism.
Class: Metabolism > Lipid metabolism

Reactions:
- OPC8-CoA => trans-2-Enoyl-OPC8-CoA. OPC8-CoA + FAD <=> trans-2-Enoyl-OPC8-CoA + FADH2 (R07888, EC 1.3.3.6). Catalysed by acyl-CoA oxidase: AMES_7958.
- 3-Oxo-OPC8-CoA => OPC6-CoA. OPC6-CoA + Acetyl-CoA <=> CoA + 3-Oxo-OPC8-CoA (R07891, EC 2.3.1.16). Catalysed by acetyl-CoA acyltransferase: fadA (AMES_3810), fadA (AMES_7081), fadA (AMES_2603), fadA (AMES_4558).
- OPC6-CoA => trans-2-Enoyl-OPC6-CoA. OPC6-CoA + FAD <=> trans-2-Enoyl-OPC6-CoA + FADH2 (R07892, EC 1.3.3.6). Catalysed by acyl-CoA oxidase: AMES_7958.
- 3-Oxo-OPC6-CoA => OPC4-CoA. OPC4-CoA + Acetyl-CoA <=> CoA + 3-Oxo-OPC6-CoA (R07895, EC 2.3.1.16). Catalysed by acetyl-CoA acyltransferase: fadA.
- OPC4-CoA => trans-2-Enoyl-OPC4-CoA. OPC4-CoA + FAD <=> trans-2-Enoyl-OPC4-CoA + FADH2 (R07896, EC 1.3.3.6). Catalysed by acyl-CoA oxidase: AMES_7958.
- 3-Oxo-OPC4-CoA => (+)-7-Isojasmonic acid CoA. (+)-7-Isojasmonic acid CoA + Acetyl-CoA <=> CoA + 3-Oxo-OPC4-CoA (R07899, EC 2.3.1.16). Catalysed by acetyl-CoA acyltransferase: fadA.
